GA12 biosynthesis

Organism: Oryza sativa japonica Nipponbare
Source: RiceCyc 3.0 (computationally predicted pathway/genome database)

Reactions in order:
1. ent-kaur-16-ene + O2 + NADPH => H2O + NADP+ + ent-kaur-16-en-19-ol (EC 1.14.13.78; 1.14.13.78-RXN)
   enzyme: unnamed (annotated "gibberellin biosynthetic process"), encoded by LOC_Os06g37300.1 (LOC_OS06G37300.1)
2. ent-kaur-16-en-19-ol + NADPH + H+ + O2 => ent-kaur-16-en-19-al + NADP+ + 2 H2O (EC 1.14.13.78; RXN-5242)
   enzyme: unnamed (annotated "gibberellin biosynthetic process"), encoded by LOC_Os06g37300.1 (LOC_OS06G37300.1)
3. ent-kaur-16-en-19-al + NADPH + H+ + O2 => ent-kaurenoate + NADP+ + H2O (EC 1.14.13.78; RXN-7580)
   enzyme: unnamed (annotated "gibberellin biosynthetic process"), encoded by LOC_Os06g37300.1 (LOC_OS06G37300.1)
4. ent-kaurenoate + O2 + NADPH => ent-7-α-hydroxykaurenoate + H2O + NADP+ (EC 1.14.13.79; 1.14.13.79-RXN)
   enzyme: electron transport, encoded by LOC_Os06g02019.1 (LOC_OS06G02019.1)
5. ent-7-α-hydroxykaurenoate + NADPH + H+ + O2 => GA12-aldehyde + NADP+ + 2 H2O (EC 1.14.13.79; RXN1F-160)
   enzyme: electron transport, encoded by LOC_Os06g02019.1 (LOC_OS06G02019.1)
6. GA12-aldehyde + NADPH + O2 => GA12 + NADP+ + H2O (EC 1.14.13.79; RXN1F-161)
   enzyme: electron transport, encoded by LOC_Os06g02019.1 (LOC_OS06G02019.1)

Genes (2): LOC_Os06g37300.1, LOC_Os06g02019.1

Identifier: PWY-5034
Synonyms: gibberellin A12 biosynthesis
Pathway class: Gibberellins
Part of: superpathway of GA12 biosynthesis
Linked pathways: GA12 -> gibberellin biosynthesis I (non C-3, non C-13 hydroxylation) -> gibberellin biosynthesis II (early C-3 hydroxylation) -> gibberellin biosynthesis III (early C-13 hydroxylation); ent-kaur-16-ene -> ent-kaurene biosynthesis
Expected taxonomic range: Viridiplantae
Evidence: computational
